Pathway: Human cytomegalovirus infection - Moschus berezovskii (Chinese forest musk deer)
KEGG pathway mbez05163
Organism: Moschus berezovskii (Chinese forest musk deer) (Eukaryotes > Animals > Mammals > Artiodactyla)
The steps and any description are KEGG's general ones. This genome's genes are matched to them by orthology.
Class: Human Diseases > Infectious disease: viral

Interactions and regulation (reference wiring, genes placed by orthology)
  PDGFRA activates PIK3CB group (PIK3CB, PIK3CD, PIK3R3, PIK3R1, PIK3R2) and GRB2.
  GRB2 activates SOS1/SOS2.
  SOS1/SOS2 activates HRAS/KRAS/NRAS.
  HRAS/KRAS/NRAS activates RAF1.
  RAF1 activates MAP2K1/MAP2K2 by phosphorylation.
  MAP2K1/MAP2K2 activates MAPK1/MAPK3 by phosphorylation.
  MAPK1/MAPK3 activates ELK1 and SP1.
  PIK3CB group activates Phosphatidylinositol-3,4,5-trisphosphate.
  Phosphatidylinositol-3,4,5-trisphosphate activates AKT2/AKT1/AKT3.
  AKT2/AKT1/AKT3 activates IKBKG/CHUK/IKBKB by phosphorylation.
  AKT2/AKT1/AKT3 inhibits the complex of TSC2 + TSC1.
  The complex of TSC2 + TSC1 inhibits RHEB/129550533 [RHEB].
  RHEB/129550533 [RHEB] activates MTOR.
  MTOR inhibits EIF4EBP1 by phosphorylation.
  MTOR activates RPS6KB1/RPS6KB2 by phosphorylation.
  IKBKG/CHUK/IKBKB indirectly activates NFKB1/RELA.
  EGFR activates GRB2.
  EGFR indirectly activates PIK3CB group.
  TNF activates TNFRSF1A.
  TNFRSF1A activates the complex of RIPK1 + TRADD + TRAF5 + TRAF2.
  The complex of RIPK1 + TRADD + TRAF5 + TRAF2 activates CHUK/IKBKB/IKBKG.
  CHUK/IKBKB/IKBKG phosphorylates NFKBIA.
  NFKBIA dissociates from NFKB1/RELA.
  NFKB1/RELA induces expression of 129536764 [CCL2], CCL5 and CXCL8.
  The complex of ITGAV + ITGB3 activates SRC.
  SRC activates RAC1 group (RAC1, RAC2, RAC3, 129539810 [RAC1], 129554914 [RAC1]).
  RAC1 group inhibits RHOA/129539448 [RHOA].
  CGAS activates Cyclic GMP-AMP.
  Cyclic GMP-AMP activates STING1.
  STING1 activates TBK1.
  TBK1 activates IRF3 by phosphorylation.
  IRF3 induces expression of 129557109 [IFNA] group (129557109 [IFNA], 129557111 [IFNA], 129557266 [IFNA], 129557270 [IFNA], 129557271 [IFNA], 129557272 [IFNA], 129557274 [IFNA], 129557279 [IFNA], 129557285 [IFNA], 129557286 [IFNA]) and 129557110 [IFNB] group (129557110 [IFNB], 129557288 [IFNB], 129557307 [IFNB], 129557308 [IFNB]).
  IL1B activates IL1R1.
  IL1R1 indirectly activates CHUK/IKBKB/IKBKG.
  GNB1 group (GNB1, GNB2, GNB3, GNB5, GNG3, GNG4, GNG14, GNGT1) activates PIK3CB group.
  AKT2/AKT1/AKT3 activates CHUK/IKBKB/IKBKG by phosphorylation.
  GNAQ/GNA11 activates PLCB3 group (PLCB3, PLCB4, PLCB1, PLCB2).
  PLCB3 group activates D-myo-Inositol 1,4,5-trisphosphate and Diacylglycerol.
  D-myo-Inositol 1,4,5-trisphosphate activates ITPR1/ITPR2/ITPR3.
  Calcium cation activates CALM2 group (CALM2, CALM3, CALML6, CALM1, CALML4, 129550549 [CALM], 129551800 [CALM], 129554732 [CALM], 129555444 [CALM], 129562351 [CALM], 129563274 [CALM], 129563997 [CALM], 129564337 [CALM]).
  CALM2 group binds PPP3CB group (PPP3CB, PPP3CC, PPP3CA, PPP3R1).
  PPP3CB group activates NFATC1 group (NFATC1, NFATC2, NFATC3, NFATC4) by dephosphorylation.
  NFATC1 group induces expression of CXCL8 and PTGS2.
  PTGS2 indirectly activates Prostaglandin E2.
  Prostaglandin E2 activates PTGER1 group (PTGER1, PTGER2, PTGER3, PTGER4).
  PTGER1 group activates GNAS/129561531 [GNAS], GNAI3 group (GNAI3, GNAI2, GNAI1, GNAO1) and GNB1 group.
  PIK3CB group indirectly activates AKT2/AKT1/AKT3.
  AKT2/AKT1/AKT3 inhibits GSK3B.
  GSK3B inhibits CTNNB1/129561134 [CTNNB1].
  CTNNB1/129561134 [CTNNB1] induces expression of CCND1 and MYC.
  GNAI3 group inhibits ADCY1 group (ADCY1, ADCY2, ADCY3, ADCY4, ADCY5, ADCY6, ADCY7, ADCY8, ADCY9).
  ADCY1 group indirectly activates PRKACB/PRKACA.
  PRKACB/PRKACA indirectly activates CTNNB1/129561134 [CTNNB1].
  GNAS/129561531 [GNAS] activates ADCY1 group.
  GNA12/GNA13 activates ARHGEF1 group (ARHGEF1, ARHGEF11, ARHGEF12, AKAP13).
  ARHGEF1 group activates RHOA/129539448 [RHOA].
  RHOA/129539448 [RHOA] activates ROCK1/ROCK2.
  ROCK1/ROCK2 activates CTNNB1/129561134 [CTNNB1].
  IL6R activates JAK1.
  JAK1 activates STAT3/129549901 [STAT3].
  STAT3/129549901 [STAT3] induces expression of CCND1, PTGS2 and VEGFA.
  GNB1 group activates PLCB3 group.
  GNB1 group indirectly activates RHOA/129539448 [RHOA].
  RHOA/129539448 [RHOA] indirectly activates MAP2K6.
  MAP2K6 activates MAPK12 group (MAPK12, MAPK11, MAPK13, MAPK14, 129545108 [P38]).
  MAPK12 group indirectly activates CREB1 group (CREB1, ATF2, ATF4, CREB3L4, CREB3L2, CREB3L1, CREB3, CREB3L3, CREB5, ATF6B, 129540547 [ATF4]).
  CXCL12 activates CXCR4.
  CXCR4 activates GNB1 group.
  PRKACB/PRKACA activates CREB1 group.
  Calcium cation activates PRKCA/PRKCB/PRKCG.
  PRKCA/PRKCB/PRKCG indirectly activates PTK2B.
  PTK2B activates the complex of PTK2 + CRK/CRKL + BCAR1 + PXN.
  IL10RA activates JAK1.
  The complex of TAP1/TAP2 + TAPBP binds the complex of PDIA3 + CALR.
  The complex of PDIA3 + CALR binds 129543112 [MHC1] group (129543112 [MHC1], 129543113 [MHC1], 129543114 [MHC1], 129543175 [MHC1], 129543498 [MHC1], 129558890 [MHC1]).
  129543112 [MHC1] group binds B2M/129562383 [B2M].
  129557536 [CDKN2A] inhibits MDM2.
  MDM2 inhibits TP53.
  TP53 induces expression of CDKN1A.
  CDKN1A inhibits the complex of CDK4/CDK6 + CCND1.
  The complex of CDK4/CDK6 + CCND1 phosphorylates RB1.
  RB1 dissociates from E2F1 group (E2F1, E2F2, E2F3, 129559972 [transcription factor E2F3]).
  CCL5 activates CCR1/CCR3/129547764 [CCR5].
  129557536 [CDKN2A] inhibits the complex of CDK4/CDK6 + CCND1.
  TNFRSF1A binds TRADD.
  TRADD activates FADD.
  FADD activates CASP8.
  CASP8 activates BID and CASP3.
  BID activates BAX and BAK1.
  BAK1 activates CYCS/129536239 [CYC]/129538389 [CYC].
  CYCS/129536239 [CYC]/129538389 [CYC] activates CASP9.
  CASP9 activates CASP3.
  BAX activates CYCS/129536239 [CYC]/129538389 [CYC].
  FASLG activates FAS.
  FAS activates FADD.

Genes
  PIK3CB (129547146): phosphatidylinositol 4,5-bisphosphate 3-kinase catalytic subunit beta isoform isoform X1 [K00922; EC 2.7.1.153]
  PIK3CD (129551508): phosphatidylinositol 4,5-bisphosphate 3-kinase catalytic subunit delta isoform isoform X1 [K00922; EC 2.7.1.153]
  CDK4 (129536501): cyclin-dependent kinase 4 [K02089; EC 2.7.11.22]
  CDK6 (129552220): cyclin-dependent kinase 6 [K02091; EC 2.7.11.22]
  CTNNB1 (129548107): catenin beta-1 [K02105]
  129561134: catenin beta 1 [K02105]
  BAX (129546572): apoptosis regulator BAX isoform X1 [K02159]
  CALM2 (129539293): calmodulin-2 isoform X1 [K02183]
  CALM3 (129546635): calmodulin-3 [K02183]
  129550549: calmodulin-1-like [K02183]
  CALML6 (129550970): LOW QUALITY PROTEIN: calmodulin-like protein 6 [K02183]
  129551800: calmodulin-1-like [K02183]
  129554732: uncharacterized protein LOC129554732 [K02183]
  129555444: calmodulin-like [K02183]
  129562351: calmodulin-1-like [K02183]
  CALM1 (129562550): calmodulin-1 isoform X1 [K02183]
  CALML4 (129562982): LOW QUALITY PROTEIN: calmodulin-like protein 4 [K02183]
  129563274: calmodulin-1-like [K02183]
  129563997: calmodulin-like [K02183]
  129564337: calmodulin-1-like [K02183]
  CASP3 (129549305): caspase-3 [K02187; EC 3.4.22.56]
  FADD (129548659): FAS-associated death domain protein [K02373]
  NFKB1 (129562101): nuclear factor NF-kappa-B p105 subunit isoform X1 [K02580]
  PIK3R3 (129540801): phosphatidylinositol 3-kinase regulatory subunit gamma isoform X1 [K02649]
  PIK3R1 (129553207): phosphatidylinositol 3-kinase regulatory subunit alpha [K02649]
  PIK3R2 (129559156): phosphatidylinositol 3-kinase regulatory subunit beta [K02649]
  PRKCA (129544793): protein kinase C alpha type isoform X1 [K02677; EC 2.7.11.13]
  HRAS (129548597): GTPase HRas isoform X1 [K02833]
  RIPK1 (129543713): receptor-interacting serine/threonine-protein kinase 1 [K02861; EC 2.7.11.1]
  GSK3B (129561928): glycogen synthase kinase-3 beta isoform X1 [K03083; EC 2.7.11.26]
  SOS1 (129539931): son of sevenless homolog 1 isoform X1 [K03099]
  SOS2 (129562678): son of sevenless homolog 2 [K03099]
  TNF (129543262): tumor necrosis factor isoform X1 [K03156]
  TNFRSF1A (129535684): tumor necrosis factor receptor superfamily member 1A [K03158]
  TRADD (129547027): tumor necrosis factor receptor type 1-associated DEATH domain protein [K03171]
  TRAF2 (129539173): TNF receptor-associated factor 2 isoform X1 [K03173; EC 2.3.2.27]
  CCR1 (129547758): C-C chemokine receptor type 1 [K04176]
  CCR3 (129547760): C-C chemokine receptor type 3 isoform X1 [K04178]
  129547764: C-C chemokine receptor type 5 [K04180]
  CXCR4 (129538394): C-X-C chemokine receptor type 4 [K04189]
  PTGER1 (129558504): prostaglandin E receptor 1 [K04258]
  PTGER2 (129563200): prostaglandin E2 receptor EP2 subtype [K04259]
  PTGER3 (129540717): prostaglandin E receptor 3 [K04260]
  PTGER4 (129553300): prostaglandin E2 receptor EP4 subtype [K04261]
  PRKACB (129540637): cAMP-dependent protein kinase catalytic subunit beta isoform X1 [K04345; EC 2.7.11.11]
  PRKACA (129558401): cAMP-dependent protein kinase catalytic subunit alpha isoform X1 [K04345; EC 2.7.11.11]
  GNA12 (129545783): guanine nucleotide-binding protein subunit alpha-12 isoform X1 [K04346]
  GNG14 (129558470): putative guanine nucleotide-binding protein G(I)/G(S)/G(O) subunit gamma-14 [K04347]
  PPP3CB (129555711): serine/threonine-protein phosphatase 2B catalytic subunit beta isoform isoform X1 [K04348; EC 3.1.3.16]
  PPP3CC (129556888): serine/threonine-protein phosphatase 2B catalytic subunit gamma isoform isoform X1 [K04348; EC 3.1.3.16]
  PPP3CA (129562133): protein phosphatase 3 catalytic subunit alpha isoform X1 [K04348; EC 3.1.3.16]
  EGFR (129548207): epidermal growth factor receptor isoform X1 [K04361; EC 2.7.10.1]
  PDGFRA (129562088): platelet-derived growth factor receptor alpha [K04363; EC 2.7.10.1]
  GRB2 (129544725): growth factor receptor-bound protein 2 [K04364]
  RAF1 (129547721): RAF proto-oncogene serine/threonine-protein kinase isoform X1 [K04366; EC 2.7.11.1]
  MAP2K1 (129562372): dual specificity mitogen-activated protein kinase kinase 1 isoform X1 [K04368; EC 2.7.12.2]
  MAP2K2 (129558523): dual specificity mitogen-activated protein kinase kinase 2 [K04369; EC 2.7.12.2]
  MAPK1 (129542485): mitogen-activated protein kinase 1 [K04371; EC 2.7.11.24]
  MAPK3 (129545501): mitogen-activated protein kinase 3 [K04371; EC 2.7.11.24]
  ATF4 (129536687): cyclic AMP-dependent transcription factor ATF-4 [K04374]
  129540547: LOW QUALITY PROTEIN: cyclic AMP-dependent transcription factor ATF-4-like [K04374]
  ELK1 (129564305): ETS domain-containing protein Elk-1 isoform X1 [K04375]
  MYC (129560340): myc proto-oncogene protein [K04377]
  IL1R1 (129539363): interleukin-1 receptor type 1 isoform X1 [K04386]
  FASLG (129551094): tumor necrosis factor ligand superfamily member 6 [K04389]
  FAS (129555563): tumor necrosis factor receptor superfamily member 6 [K04390]
  129539810: ras-related C3 botulinum toxin substrate 1-like [K04392]
  RAC1 (129545763): ras-related C3 botulinum toxin substrate 1 isoform X1 [K04392]
  129554914: ras-related C3 botulinum toxin substrate 1-like [K04392]
  CASP8 (129538041): caspase-8 [K04398; EC 3.4.22.61]
  CASP9 (129551377): caspase-9 [K04399; EC 3.4.22.62]
  MAP2K6 (129544772): dual specificity mitogen-activated protein kinase kinase 6 isoform X1 [K04433; EC 2.7.12.2]
  CRK (129541258): adapter molecule crk isoform X1 [K04438]
  CRKL (129542494): crk-like protein [K04438]
  MAPK12 (129537071): mitogen-activated protein kinase 12 isoform X1 [K04441; EC 2.7.11.24]
  MAPK11 (129537073): mitogen-activated protein kinase 11 isoform X1 [K04441; EC 2.7.11.24]
  MAPK13 (129543604): mitogen-activated protein kinase 13 [K04441; EC 2.7.11.24]
  MAPK14 (129543888): mitogen-activated protein kinase 14 isoform X1 [K04441; EC 2.7.11.24]
  129545108: mitogen-activated protein kinase 14-like [K04441; EC 2.7.11.24]
  NFATC1 (129549652): nuclear factor of activated T-cells, cytoplasmic 1 isoform X1 [K04446]
  ATF2 (129537505): cyclic AMP-dependent transcription factor ATF-2 isoform X1 [K04450]
  TP53 (129543141): cellular tumor antigen p53 [K04451]
  AKT2 (129546814): RAC-beta serine/threonine-protein kinase [K04456; EC 2.7.11.1]
  AKT1 (129550706): RAC-alpha serine/threonine-protein kinase [K04456; EC 2.7.11.1]
  AKT3 (129551602): RAC-gamma serine/threonine-protein kinase isoform X1 [K04456; EC 2.7.11.1]
  CHUK (129555451): inhibitor of nuclear factor kappa-B kinase subunit alpha isoform X1 [K04467; EC 2.7.11.10]
  CCND1 (129548664): G1/S-specific cyclin-D1 [K04503]
  129539448: transforming protein RhoA-like [K04513]
  RHOA (129547838): transforming protein RhoA [K04513]
  ROCK1 (129549745): rho-associated protein kinase 1 isoform X1 [K04514; EC 2.7.11.39]
  IL1B (129539906): interleukin-1 beta [K04519]
  GNAO1 (129547086): guanine nucleotide-binding protein G(o) subunit alpha isoform X1 [K04534]
  GNB1 (129551433): guanine nucleotide-binding protein G(I)/G(S)/G(T) subunit beta-1 [K04536]
  GNB2 (129545675): guanine nucleotide-binding protein G(I)/G(S)/G(T) subunit beta-2 [K04537]
  GNB5 (129562435): guanine nucleotide-binding protein subunit beta-5 [K04539]
  GNG3 (129548858): guanine nucleotide-binding protein G(I)/G(S)/G(O) subunit gamma-3 [K04540]
  GNG4 (129555099): guanine nucleotide-binding protein G(I)/G(S)/G(O) subunit gamma-4 [K04541]
  GNGT1 (129552025): guanine nucleotide-binding protein G(T) subunit gamma-T1 isoform X1 [K04548]
  GNAI3 (129541702): guanine nucleotide-binding protein G(i) subunit alpha-3 [K04630]
  GNAI2 (129547858): guanine nucleotide-binding protein G(i) subunit alpha-2 [K04630]
  GNAI1 (129552346): guanine nucleotide-binding protein G(i) subunit alpha-1 [K04630]
  GNAS (129561499): guanine nucleotide-binding protein G(s) subunit alpha isoforms short isoform X1 [K04632]
  129561531: neuroendocrine secretory protein 55 [K04632]
  GNAQ (129556766): guanine nucleotide-binding protein G(q) subunit alpha [K04634]
  GNA11 (129558678): guanine nucleotide-binding protein subunit alpha-11 [K04635]
  GNA13 (129544787): guanine nucleotide-binding protein subunit alpha-13 [K04639]
  SP1 (129535764): transcription factor Sp1 [K04684]
  RPS6KB1 (129539357): ribosomal protein S6 kinase beta-1 isoform X1 [K04688; EC 2.7.11.1]
  RPS6KB2 (129548695): ribosomal protein S6 kinase beta-2 [K04688; EC 2.7.11.1]
  STAT3 (129544425): signal transducer and activator of transcription 3 [K04692]
  129549901: signal transducer and activator of transcription 3-like [K04692]
  BID (129537261): BH3-interacting domain death agonist isoform X1 [K04726]
  NFKBIA (129550521): NF-kappa-B inhibitor alpha [K04734]
  RELA (129548767): transcription factor p65 [K04735]
  ITPR1 (129548039): inositol 1,4,5-trisphosphate receptor type 1 [K04958]
  ITPR2 (129536224): inositol 1,4,5-trisphosphate receptor type 2 isoform X1 [K04959]
  ITPR3 (129543844): inositol 1,4,5-trisphosphate receptor type 3 isoform X1 [K04960]
  CXCR2 (129538314): C-X-C chemokine receptor type 2 [K05050]
  IL6R (129540720): interleukin-6 receptor subunit alpha [K05055]
  IL10RA (129554375): interleukin-10 receptor subunit alpha [K05134]
  129536645: C-C motif chemokine 3 [K05408]
  129536689: C-C motif chemokine 3 [K05408]
  129536697: C-C motif chemokine 3 [K05408]
  TBK1 (129536260): serine/threonine-protein kinase TBK1 isoform X1 [K05410; EC 2.7.11.10]
  IRF3 (129546536): interferon regulatory factor 3 isoform X1 [K05411]
  129557109: interferon alpha [K05414]
  129557111: interferon alpha [K05414]
  129557266: interferon alpha [K05414]
  129557270: interferon alpha [K05414]
  129557271: interferon alpha [K05414]
  129557272: interferon alpha [K05414]
  129557274: interferon alpha [K05414]
  129557279: interferon alpha [K05414]
  129557285: interferon alpha [K05414]
  129557286: interferon alpha [K05414]
  129557110: interferon beta [K05415]
  129557288: interferon beta [K05415]
  129557307: interferon beta [K05415]
  129557308: interferon beta [K05415]
  VEGFA (129543220): vascular endothelial growth factor A [K05448]
  CX3CL1 (129547076): fractalkine isoform X1 [K05508]
  TAP1 (129543429): antigen peptide transporter 1 [K05653; EC 7.4.2.14]
  TAP2 (129543658): antigen peptide transporter 2 [K05654; EC 7.4.2.14]
  SRC (129563285): proto-oncogene tyrosine-protein kinase Src [K05704; EC 2.7.10.2]
  PTK2 (129559901): focal adhesion kinase 1 isoform X1 [K05725; EC 2.7.10.2]
  BCAR1 (129547261): breast cancer anti-estrogen resistance protein 1 isoform X1 [K05726]
  PXN (129542185): paxillin isoform X1 [K05760]
  PLCB3 (129548814): 1-phosphatidylinositol 4,5-bisphosphate phosphodiesterase beta-3 isoform X1 [K05858; EC 3.1.4.11]
  PLCB4 (129556526): 1-phosphatidylinositol 4,5-bisphosphate phosphodiesterase beta-4 isoform X1 [K05858; EC 3.1.4.11]
  PLCB1 (129556560): 1-phosphatidylinositol 4,5-bisphosphate phosphodiesterase beta-1 isoform X1 [K05858; EC 3.1.4.11]
  PLCB2 (129563187): 1-phosphatidylinositol 4,5-bisphosphate phosphodiesterase beta-2 isoform X1 [K05858; EC 3.1.4.11]
  CREB1 (129538457): cyclic AMP-responsive element-binding protein 1 isoform X1 [K05870]
  PTK2B (129556920): protein-tyrosine kinase 2-beta isoform X1 [K05871; EC 2.7.10.2]
  PPP3R1 (129539040): calcineurin subunit B type 1 [K06268]
  ITGAV (129538673): integrin alpha-V isoform X1 [K06487]
  ITGB3 (129544525): LOW QUALITY PROTEIN: integrin beta-3 [K06493]
  RB1 (129556262): retinoblastoma-associated protein [K06618]
  E2F3 (129543202): transcription factor E2F3 isoform X1 [K06620]
  129559972: LOW QUALITY PROTEIN: transcription factor E2F3-like [K06620]
  129557536: cyclin-dependent kinase inhibitor 2A [K06621]
  CDKN1A (129543530): cyclin-dependent kinase inhibitor 1 [K06625]
  MDM2 (129535751): E3 ubiquitin-protein ligase Mdm2 isoform X1 [K06643; EC 2.3.2.27]
  129543112: BOLA class I histocompatibility antigen, alpha chain BL3-7-like isoform X1 [K06751]
  129543113: BOLA class I histocompatibility antigen, alpha chain BL3-7 isoform X1 [K06751]
  129543114: BOLA class I histocompatibility antigen, alpha chain BL3-7-like isoform X1 [K06751]
  129543175: BOLA class I histocompatibility antigen, alpha chain BL3-7-like isoform X1 [K06751]
  129543498: BOLA class I histocompatibility antigen, alpha chain BL3-7-like [K06751]
  129558890: LOW QUALITY PROTEIN: H-2 class I histocompatibility antigen, Q10 alpha chain-like [K06751]
  MTOR (129551531): serine/threonine-protein kinase mTOR isoform X1 [K07203; EC 2.7.11.1]
  EIF4EBP1 (129549398): eukaryotic translation initiation factor 4E-binding protein 1 [K07205]
  TSC1 (129539141): hamartin isoform X1 [K07206]
  TSC2 (129545260): tuberin isoform X1 [K07207]
  129550533: Ras homolog enriched in brain [K07208]
  RHEB (129552798): GTP-binding protein Rheb [K07208]
  IKBKB (129549430): inhibitor of nuclear factor kappa-B kinase subunit beta [K07209; EC 2.7.11.10]
  IKBKG (129564146): NF-kappa-B essential modulator isoform X1 [K07210]
  ARHGEF12 (129554443): rho guanine nucleotide exchange factor 12 isoform X1 [K07532]
  GNB3 (129536555): guanine nucleotide-binding protein G(I)/G(S)/G(T) subunit beta-3 [K07825]
  KRAS (129537164): GTPase KRas isoform X1 [K07827]
  NRAS (129541808): GTPase NRas [K07828]
  RAC2 (129536787): ras-related C3 botulinum toxin substrate 2 [K07860]
  RAC3 (129544591): ras-related C3 botulinum toxin substrate 3 [K07861]
  ADCY1 (129552085): adenylate cyclase type 1 [K08041; EC 4.6.1.1]
  ADCY2 (129553378): adenylate cyclase type 2 [K08042; EC 4.6.1.1]
  ADCY3 (129539229): adenylate cyclase type 3 [K08043; EC 4.6.1.1]
  ADCY4 (129562463): adenylate cyclase type 4 [K08044; EC 4.6.1.1]
  ADCY5 (129536585): adenylate cyclase type 5 [K08045; EC 4.6.1.1]
  ADCY6 (129535859): adenylate cyclase type 6 isoform X1 [K08046; EC 4.6.1.1]
  ADCY7 (129547117): adenylate cyclase type 7 isoform X1 [K08047; EC 4.6.1.1]
  ADCY8 (129560440): adenylate cyclase type 8 [K08048; EC 4.6.1.1]
  ADCY9 (129545325): adenylate cyclase type 9 [K08049; EC 4.6.1.1]
  B2M (129562382): beta-2-microglobulin [K08055]
  129562383: beta-2-microglobulin [K08055]
  PDIA3 (129550572): protein disulfide-isomerase A3 [K08056; EC 5.3.4.1]
  CALR (129559609): calreticulin [K08057]
  TAPBP (129543193): tapasin [K08058]
  129536239: cytochrome c [K08738]
  129538389: cytochrome c [K08738]
  CYCS (129552526): cytochrome c [K08738]
  CREB5 (129552502): cyclic AMP-responsive element-binding protein 5 isoform X1 [K09047]
  CREB3L4 (129540564): cyclic AMP-responsive element-binding protein 3-like protein 4 isoform X1 [K09048]
  CREB3L2 (129552685): cyclic AMP-responsive element-binding protein 3-like protein 2 isoform X1 [K09048]
  CREB3L1 (129554794): cyclic AMP-responsive element-binding protein 3-like protein 1 isoform X1 [K09048]
  CREB3 (129556793): cyclic AMP-responsive element-binding protein 3 isoform X1 [K09048]
  CREB3L3 (129559023): cyclic AMP-responsive element-binding protein 3-like protein 3 [K09048]
  ATF6B (129543841): cyclic AMP-dependent transcription factor ATF-6 beta [K09049]
  E2F2 (129538357): transcription factor E2F2 isoform X1 [K09389]
  TRAF5 (129551247): TNF receptor-associated factor 5 isoform X1 [K09849]
  CXCL8 (129562064): interleukin-8 [K10030]
  CXCL12 (129555606): stromal cell-derived factor 1 isoform X1 [K10031]
  JAK1 (129541821): tyrosine-protein kinase JAK1 [K11217; EC 2.7.10.2]
  PTGS2 (129551280): prostaglandin G/H synthase 2 [K11987; EC 1.14.99.1]
  ARHGEF1 (129546759): rho guanine nucleotide exchange factor 1 isoform X1 [K12330]
  ARHGEF11 (129541771): rho guanine nucleotide exchange factor 11 isoform X1 [K12331]
  CCL5 (129536712): C-C motif chemokine 5 [K12499]
  STING1 (129558440): stimulator of interferon genes protein isoform X1 [K12654]
  129536678: C-C motif chemokine 4 [K12964]
  BAK1 (129543626): bcl-2 homologous antagonist/killer isoform X1 [K14021]
  129536764: C-C motif chemokine 2 [K14624]
  AKAP13 (129550250): A-kinase anchor protein 13 isoform X1 [K16529]
  NFATC2 (129535111): nuclear factor of activated T-cells, cytoplasmic 2 isoform X1 [K17332]
  NFATC3 (129546977): nuclear factor of activated T-cells, cytoplasmic 3 isoform X1 [K17333]
  NFATC4 (129562963): nuclear factor of activated T-cells, cytoplasmic 4 [K17334]
  ROCK2 (129539650): rho-associated protein kinase 2 isoform X1 [K17388; EC 2.7.11.39]
  E2F1 (129562499): transcription factor E2F1 [K17454]
  CGAS (129561080): LOW QUALITY PROTEIN: cyclic GMP-AMP synthase [K17834; EC 2.7.7.86]
  PRKCB (129545462): protein kinase C beta type isoform X1 [K19662; EC 2.7.11.13]
  PRKCG (129546400): protein kinase C gamma type [K19663; EC 2.7.11.13]
  TAPBPL (129535682): tapasin-related protein [K28445]
